Organism: Actinidia chinensis
Source: MapMan bin assignment (PLAZA 5.0)

Genes assigned to this bin (1):
- Actinidia17992

MapMan bin: Amino acid metabolism > biosynthesis > aspartate family > aspartate-derived amino acids > homoserine kinase
Identifier: 4.1.2.2.5
Parent bin: Amino acid metabolism > biosynthesis > aspartate family > aspartate-derived amino acids
